# Redox homeostasis > ascorbate-based redox regulation > dehydroascorbate reductase (DHAR)

Organism: Acer truncatum
Source: MapMan bin assignment (PLAZA 5.0)

Genes assigned to this bin (2):
- Atru.chr1.1879
- Atru.chr12.566

Identifier: 10.5.3
Parent bin: Redox homeostasis > ascorbate-based redox regulation
